Fatty Acid Metabolism in Corynebacterium capitovis DSM 44611
Subsystem of EMBL GEMs Corynebacterium capitovis DSM 44611, a genome-scale metabolic model of Corynebacterium capitovis DSM 44611. It holds 5 reactions.
The model file names no subsystems; reactions are grouped by the subsystem or pathway that their identifiers have in BiGG, VMH, KEGG or MetaCyc, so a group may be only a fragment of its pathway.

reaction | equation | compartment | EC | gene rule | PMID
Stearoyl CoA desaturase  n C180CoA   n C181CoA | H+ + NADPH + O2 + Stearoyl-CoA (n-C18:0CoA) -> 2 H2O + NADP+ + Octadecenoyl-CoA (n-C18:1CoA) | cytosol | 1.14.19.1 | - | -
FAO11 | ATP + 8 CoA + 6 FAD + 7 H2O + Hexadecenoate (n-C16:1) + 7 NAD+ -> 8 Acetyl-CoA + AMP + 6 FADH2 + 7 H+ + 7 NADH + Diphosphate | cytosol | - | - | -
Fatty acid oxidation (octadecanoate) | ATP + 9 CoA + 8 FAD + 8 H2O + 8 NAD+ + Octadecanoate (n-C18:0) -> 9 Acetyl-CoA + AMP + 8 FADH2 + 8 H+ + 8 NADH + Diphosphate | cytosol | - | - | -
Fatty acid synthase  n C160 | 3 H+ + Malonyl-CoA + 2 NADPH + Tetradecanoate (n-C14:0) -> CO2 + CoA + H2O + Hexadecanoate (n-C16:0) + 2 NADP+ | cytosol | 2.3.1.85 | - | -
PLCD | H2O + Phosphatidyl 1D myo inositol -> 1,2-Diacyl-sn-glycerol (dihexadecanoyl, n-C16:0) + H+ + 1D-myo-Inositol 1-phosphate | cytosol | - | - | -